A KEGG organism pathway
Organism: Penaeus chinensis (fleshy prawn) (Eukaryotes > Animals > other Arthropods > Crustaceans)
Genes are placed on KEGG's reference pathway by orthology. The organism may not use every step.

Reaction sequence 1
(1) Pyruvate + Thiamin diphosphate => 2-(alpha-Hydroxyethyl)thiamine diphosphate. Pyruvate + Thiamin diphosphate <=> 2-(alpha-Hydroxyethyl)thiamine diphosphate + CO2 (R00014, EC 1.2.4.1). Catalysed by pyruvate dehydrogenase E1 component subunit alpha: 125047811; pyruvate dehydrogenase E1 component subunit beta: Pdhb (125032734).
(2) 2-(alpha-Hydroxyethyl)thiamine diphosphate + Enzyme N6-(lipoyl)lysine <=> [Dihydrolipoyllysine-residue acetyltransferase] S-acetyldihydrolipoyllysine + Thiamin diphosphate (R03270, EC 1.2.4.1). Catalysed by pyruvate dehydrogenase E1 component subunit alpha: 125047811; pyruvate dehydrogenase E1 component subunit beta: Pdhb.
(3) [Dihydrolipoyllysine-residue acetyltransferase] S-acetyldihydrolipoyllysine => Acetyl-CoA + Enzyme N6-(dihydrolipoyl)lysine. Acetyl-CoA + Enzyme N6-(dihydrolipoyl)lysine <=> CoA + [Dihydrolipoyllysine-residue acetyltransferase] S-acetyldihydrolipoyllysine (R02569, EC 2.3.1.12). Catalysed by pyruvate dehydrogenase E2 component (dihydrolipoyllysine-residue acetyltransferase): muc (125043463).
Alternative to steps 1-3: Pyruvate => Acetyl-CoA. Pyruvate + CoA + NAD+ <=> Acetyl-CoA + CO2 + NADH + H+ (R00209, EC 1.2.1.104). Catalysed by pyruvate dehydrogenase E1 component subunit alpha: 125047811; pyruvate dehydrogenase E1 component subunit beta: Pdhb; dihydrolipoyl dehydrogenase: 125044362; pyruvate dehydrogenase E2 component (dihydrolipoyllysine-residue acetyltransferase): muc.
(4) Enzyme N6-(dihydrolipoyl)lysine <=> Enzyme N6-(lipoyl)lysine. Enzyme N6-(dihydrolipoyl)lysine + NAD+ <=> Enzyme N6-(lipoyl)lysine + NADH + H+ (R07618, EC 1.8.1.4). Catalysed by dihydrolipoyl dehydrogenase: 125044362.

Reaction sequence 2
(1) Glycine + Lipoylprotein <=> [Protein]-S8-aminomethyldihydrolipoyllysine + CO2 (R03425, EC 1.4.4.2). Catalysed by glycine cleavage system P protein (glycine dehydrogenase): 125033992.
(2) [Protein]-S8-aminomethyldihydrolipoyllysine + Tetrahydrofolate <=> Dihydrolipoylprotein + 5,10-Methylenetetrahydrofolate + Ammonia (R04125, EC 2.1.2.10). Catalysed by glycine cleavage system T protein (aminomethyltransferase): 125042402.
(3) Dihydrolipoylprotein <=> Lipoylprotein. Dihydrolipoylprotein + NAD+ <=> Lipoylprotein + NADH + H+ (R03815, EC 1.8.1.4). Catalysed by dihydrolipoyl dehydrogenase: 125044362.
(4) From the substrate of step 2: Glycine + Tetrahydrofolate => Ammonia + 5,10-Methylenetetrahydrofolate. Glycine + Tetrahydrofolate + NAD+ <=> 5,10-Methylenetetrahydrofolate + Ammonia + CO2 + NADH + H+ (R01221, EC 1.4.1.27). Catalysed by glycine cleavage system P protein (glycine dehydrogenase): 125033992; dihydrolipoyl dehydrogenase: 125044362; glycine cleavage system T protein (aminomethyltransferase): 125042402; glycine cleavage system H protein: ppl (125045104).

Reaction sequence 3
(1) Octanoyl-[acp] => [Glycine cleavage system H]-N6-octanoyl-L-lysine. Octanoyl-[acp] + Glycine cleavage system H <=> [Glycine cleavage system H]-N6-octanoyl-L-lysine + Acyl-carrier protein (R12428, EC 2.3.1.181). Catalysed by lipoyl(octanoyl) transferase 2: Lipt2 (125045461).
(2) [Glycine cleavage system H]-N6-octanoyl-L-lysine => Dihydrolipoylprotein. [Glycine cleavage system H]-N6-octanoyl-L-lysine + [Fe-S] cluster scaffold protein carrying a [4Fe-4S]2+ cluster + 2 S-Adenosyl-L-methionine + 2 Reduced [2Fe-2S] ferredoxin + 8 H+ <=> Dihydrolipoylprotein + [Fe-S] cluster scaffold protein + 2 Hydrogen sulfide + 4 Fe2+ + 2 L-Methionine + 2 5'-Deoxyadenosine + 2 Oxidized [2Fe-2S] ferredoxin (R12424, EC 2.8.1.8). Catalysed by lipoyl synthase: Las (125034682).
(3) Dihydrolipoylprotein => Enzyme N6-(dihydrolipoyl)lysine. Dihydrolipoylprotein + Lipoyl-carrier protein E2 <=> Glycine cleavage system H + Enzyme N6-(dihydrolipoyl)lysine (R12432, EC 2.3.1.204). Catalysed by lipoyltransferase 1: Lipt1 (125026170).

Reaction sequence 4
(1) Octanoyl-[acp] => [Lipoyl-carrier protein E2]-N6-octanoyl-L-lysine. Octanoyl-[acp] + Lipoyl-carrier protein E2 <=> [Lipoyl-carrier protein E2]-N6-octanoyl-L-lysine + Acyl-carrier protein (R12427, EC 2.3.1.181). Catalysed by lipoyltransferase 1: Lipt1.
(2) [Lipoyl-carrier protein E2]-N6-octanoyl-L-lysine => Enzyme N6-(dihydrolipoyl)lysine. [Lipoyl-carrier protein E2]-N6-octanoyl-L-lysine + [Fe-S] cluster scaffold protein carrying a [4Fe-4S]2+ cluster + 2 S-Adenosyl-L-methionine + 2 Reduced [2Fe-2S] ferredoxin + 8 H+ <=> Enzyme N6-(dihydrolipoyl)lysine + [Fe-S] cluster scaffold protein + 2 Hydrogen sulfide + 4 Fe2+ + 2 L-Methionine + 2 5'-Deoxyadenosine + 2 Oxidized [2Fe-2S] ferredoxin (R12423, EC 2.8.1.8). Catalysed by lipoyl synthase: Las.
(3) From the substrate of step 1: Octanoyl-[acp] => [Glycine cleavage system H]-N6-octanoyl-L-lysine. Reaction R12428 (Lipt2), as in step 1 of reaction sequence 3.
(4) [Glycine cleavage system H]-N6-octanoyl-L-lysine => Dihydrolipoylprotein. Reaction R12424 (Las), as in step 2 of reaction sequence 3.

Further reactions
Links Enzyme N6-(dihydrolipoyl)lysine + 2-Methylpropanoyl-CoA and [Dihydrolipoyllysine-residue (2-methylpropanoyl)transferase] S-(2-methylpropanoyl)dihydrolipoyllysine. 2-Methylpropanoyl-CoA + Enzyme N6-(dihydrolipoyl)lysine <=> CoA + [Dihydrolipoyllysine-residue (2-methylpropanoyl)transferase] S-(2-methylpropanoyl)dihydrolipoyllysine (R02662, EC 2.3.1.168). Catalysed by 2-oxoisovalerate dehydrogenase E2 component (dihydrolipoyl transacylase): Dbct (125031042).
Links Enzyme N6-(dihydrolipoyl)lysine + (S)-2-Methylbutanoyl-CoA and [Dihydrolipoyllysine-residue (2-methylpropanoyl)transferase] S-(2-methylbutanoyl)dihydrolipoyllysine. (S)-2-Methylbutanoyl-CoA + Enzyme N6-(dihydrolipoyl)lysine <=> CoA + [Dihydrolipoyllysine-residue (2-methylpropanoyl)transferase] S-(2-methylbutanoyl)dihydrolipoyllysine (R03174, EC 2.3.1.168). Catalysed by 2-oxoisovalerate dehydrogenase E2 component (dihydrolipoyl transacylase): Dbct.
Links Enzyme N6-(dihydrolipoyl)lysine + 3-Methylbutanoyl-CoA and [Dihydrolipoyllysine-residue (2-methylpropanoyl)transferase] S-(3-methylbutanoyl)dihydrolipoyllysine. 3-Methylbutanoyl-CoA + Enzyme N6-(dihydrolipoyl)lysine <=> CoA + [Dihydrolipoyllysine-residue (2-methylpropanoyl)transferase] S-(3-methylbutanoyl)dihydrolipoyllysine (R04097, EC 2.3.1.168). Catalysed by 2-oxoisovalerate dehydrogenase E2 component (dihydrolipoyl transacylase): Dbct.
2-Oxoglutarate + Thiamin diphosphate => 3-Carboxy-1-hydroxypropyl-ThPP. 2-Oxoglutarate + Thiamin diphosphate <=> 3-Carboxy-1-hydroxypropyl-ThPP + CO2 (R00621, EC 1.2.4.2). Catalysed by 2-oxoglutarate dehydrogenase E1 component: Nc73EF (125040975).
3-Carboxy-1-hydroxypropyl-ThPP + Enzyme N6-(lipoyl)lysine <=> [Dihydrolipoyllysine-residue succinyltransferase] S-succinyldihydrolipoyllysine + Thiamin diphosphate (R03316, EC 1.2.4.2). Catalysed by 2-oxoglutarate dehydrogenase E1 component: Nc73EF.
Links Thiamin diphosphate + 3-Methyl-2-oxobutanoic acid and 2-Methyl-1-hydroxypropyl-ThPP. 3-Methyl-2-oxobutanoic acid + Thiamin diphosphate <=> 2-Methyl-1-hydroxypropyl-ThPP + CO2 (R07599, EC 1.2.4.4). Catalysed by 2-oxoisovalerate dehydrogenase E1 component subunit alpha: BckdhA (125043889); 2-oxoisovalerate dehydrogenase E1 component subunit beta: BckdhB (125047017).
Links 2-Methyl-1-hydroxypropyl-ThPP + Enzyme N6-(lipoyl)lysine and Thiamin diphosphate + [Dihydrolipoyllysine-residue (2-methylpropanoyl)transferase] S-(2-methylpropanoyl)dihydrolipoyllysine. 2-Methyl-1-hydroxypropyl-ThPP + Enzyme N6-(lipoyl)lysine <=> [Dihydrolipoyllysine-residue (2-methylpropanoyl)transferase] S-(2-methylpropanoyl)dihydrolipoyllysine + Thiamin diphosphate (R07600, EC 1.2.4.4). Catalysed by 2-oxoisovalerate dehydrogenase E1 component subunit alpha: BckdhA; 2-oxoisovalerate dehydrogenase E1 component subunit beta: BckdhB.
Links Thiamin diphosphate + 4-Methyl-2-oxopentanoate and 3-Methyl-1-hydroxybutyl-ThPP. 4-Methyl-2-oxopentanoate + Thiamin diphosphate <=> 3-Methyl-1-hydroxybutyl-ThPP + CO2 (R07601, EC 1.2.4.4). Catalysed by 2-oxoisovalerate dehydrogenase E1 component subunit alpha: BckdhA; 2-oxoisovalerate dehydrogenase E1 component subunit beta: BckdhB.
Links 3-Methyl-1-hydroxybutyl-ThPP + Enzyme N6-(lipoyl)lysine and Thiamin diphosphate + [Dihydrolipoyllysine-residue (2-methylpropanoyl)transferase] S-(3-methylbutanoyl)dihydrolipoyllysine. 3-Methyl-1-hydroxybutyl-ThPP + Enzyme N6-(lipoyl)lysine <=> [Dihydrolipoyllysine-residue (2-methylpropanoyl)transferase] S-(3-methylbutanoyl)dihydrolipoyllysine + Thiamin diphosphate (R07602, EC 1.2.4.4). Catalysed by 2-oxoisovalerate dehydrogenase E1 component subunit alpha: BckdhA; 2-oxoisovalerate dehydrogenase E1 component subunit beta: BckdhB.
Links Thiamin diphosphate + (S)-3-Methyl-2-oxopentanoic acid and 2-Methyl-1-hydroxybutyl-ThPP. (S)-3-Methyl-2-oxopentanoic acid + Thiamin diphosphate <=> 2-Methyl-1-hydroxybutyl-ThPP + CO2 (R07603, EC 1.2.4.4). Catalysed by 2-oxoisovalerate dehydrogenase E1 component subunit alpha: BckdhA; 2-oxoisovalerate dehydrogenase E1 component subunit beta: BckdhB.
Links 2-Methyl-1-hydroxybutyl-ThPP + Enzyme N6-(lipoyl)lysine and Thiamin diphosphate + [Dihydrolipoyllysine-residue (2-methylpropanoyl)transferase] S-(2-methylbutanoyl)dihydrolipoyllysine. 2-Methyl-1-hydroxybutyl-ThPP + Enzyme N6-(lipoyl)lysine <=> [Dihydrolipoyllysine-residue (2-methylpropanoyl)transferase] S-(2-methylbutanoyl)dihydrolipoyllysine + Thiamin diphosphate (R07604, EC 1.2.4.4). Catalysed by 2-oxoisovalerate dehydrogenase E1 component subunit alpha: BckdhA; 2-oxoisovalerate dehydrogenase E1 component subunit beta: BckdhB.
Thiamin diphosphate + 2-Oxoadipate => 4-Carboxy-1-hydroxybutyryl-ThPP. 2-Oxoadipate + Thiamin diphosphate <=> 4-Carboxy-1-hydroxybutyryl-ThPP + CO2 (R13166, EC 1.2.4.-). Catalysed by 2-oxoadipate dehydrogenase E1 component: 125044782.
4-Carboxy-1-hydroxybutyryl-ThPP + Enzyme N6-(lipoyl)lysine <=> [Dihydrolipoyllysine-residue succinyltransferase] S-glutaryldihydrolipoyllysine + Thiamin diphosphate (R13167, EC 1.2.4.-). Catalysed by 2-oxoadipate dehydrogenase E1 component: 125044782.
[Dihydrolipoyllysine-residue succinyltransferase] S-glutaryldihydrolipoyllysine => Enzyme N6-(dihydrolipoyl)lysine + Glutaryl-CoA. Glutaryl-CoA + Enzyme N6-(dihydrolipoyl)lysine <=> CoA + [Dihydrolipoyllysine-residue succinyltransferase] S-glutaryldihydrolipoyllysine (R02571, EC 2.3.1.61). Catalysed by 2-oxoglutarate dehydrogenase E2 component (dihydrolipoamide succinyltransferase): 125034707.
[Dihydrolipoyllysine-residue succinyltransferase] S-succinyldihydrolipoyllysine => Succinyl-CoA + Enzyme N6-(dihydrolipoyl)lysine. Succinyl-CoA + Enzyme N6-(dihydrolipoyl)lysine <=> CoA + [Dihydrolipoyllysine-residue succinyltransferase] S-succinyldihydrolipoyllysine (R02570, EC 2.3.1.61). Catalysed by 2-oxoglutarate dehydrogenase E2 component (dihydrolipoamide succinyltransferase): 125034707.
Lipoyl-AMP => Enzyme N6-(lipoyl)lysine. Lipoyl-AMP + Lipoyl-carrier protein E2 <=> Enzyme N6-(lipoyl)lysine + AMP (R12450). Catalysed by lipoyltransferase 1: Lipt1.

Name of this pathway: Lipoic acid metabolism - Penaeus chinensis (fleshy prawn)
KEGG pathway pchn00785
Class: Metabolism > Metabolism of cofactors and vitamins

Modules complete in this genome
Glycine cleavage system (M00621)
Pyruvate oxidation, pyruvate => acetyl-CoA (M00307)
Lipoic acid biosynthesis, eukaryotes, octanoyl-ACP => dihydrolipoyl-H (M00882)
Lipoic acid biosynthesis, animals and bacteria, octanoyl-ACP => dihydrolipoyl-H => dihydrolipoyl-E2 (M00883)
